Integrated stress response (ISR) signaling pathway - Streptomyces californicus
KEGG pathway scal04156
Organism: Streptomyces californicus (Prokaryotes > Bacteria > Actinomycetota > Streptomyces)
Derived from the reference map by orthology, which does not show that the pathway is active here.
Only part of this genome's gene assignments is listed here.
Class: Cellular Processes > Cell growth and death

Genes
dnaK (I6J39_15765): molecular chaperone DnaK [K04043]
groL (I6J39_14960): chaperonin GroEL [K04077; EC 5.6.1.7]
groL (I6J39_21845): chaperonin GroEL [K04077; EC 5.6.1.7]
